A KEGG organism pathway
Organism: Caldinitratiruptor microaerophilus (Prokaryotes > Bacteria > Clostridia > Caldinitratiruptor)
The steps and any description are KEGG's general ones. This genome's genes are matched to them by orthology.

## Genes
  rpoB (caldi_33010): DNA-directed RNA polymerase subunit beta [K03043; EC 2.7.7.6]
  caldi_33020: DNA-directed RNA polymerase subunit beta' [K03046; EC 2.7.7.6]
  caldi_33390: DNA-directed RNA polymerase subunit alpha [K03040; EC 2.7.7.6]
  caldi_17510: DNA-directed RNA polymerase subunit omega [K03060; EC 2.7.7.6]

The pathway described above: RNA polymerase - Caldinitratiruptor microaerophilus
KEGG pathway cmic03020
Class: Genetic Information Processing > Transcription
